Transport in Marinobacterium profundum PAMC 27536
Subsystem of EMBL GEMs Marinobacterium profundum PAMC 27536, a genome-scale metabolic model of Marinobacterium profundum PAMC 27536. It holds 63 reactions and 91 genes.
The model file names no subsystems; reactions are grouped by the subsystem or pathway that their identifiers have in BiGG, VMH, KEGG or MetaCyc, so a group may be only a fragment of its pathway.

reaction | equation | compartment | EC | gene rule | PMID
2PGLYCt6: 2 Phosphoglycolate transport inout via proton symport | H+ [extracellular space] + 2-Phosphoglycolate [extracellular space] <-> 2-Phosphoglycolate [cytosol] + H+ [cytosol] | several | - | - | -
ALAabc: L-alanine transport via ABC system | ATP [cytosol] + H2O [cytosol] + L-Alanine [extracellular space] -> ADP [cytosol] + L-Alanine [cytosol] + H+ [cytosol] + Phosphate [cytosol] | several | - | WP_067292579.1 and WP_067292582.1 and WP_067292585.1 and WP_067292588.1 and WP_067292613.1 | -
ASPt2r: L aspartate reversible transport via proton symport | L-Aspartate [extracellular space] + H+ [extracellular space] <-> L-Aspartate [cytosol] + H+ [cytosol] | several | - | WP_067291080.1 | -
CD2t4: Cadminum transport out via antiport | Cadmium [cytosol] + H+ [extracellular space] + Potassium [extracellular space] -> H+ [cytosol] + Potassium [cytosol] + Cadmium [extracellular space] | several | - | WP_067295306.1 | -
CITt11: Citrate transport in via Mn complex | Citrate [extracellular space] + H+ [extracellular space] + Mn2+ [extracellular space] -> Citrate [cytosol] + H+ [cytosol] + Mn2+ [cytosol] | several | - | - | -
CITt12: Citrate transport in via Ni complex | Citrate [extracellular space] + H+ [extracellular space] + Nickel [extracellular space] -> Citrate [cytosol] + H+ [cytosol] + Nickel [cytosol] | several | - | - | -
CSNt2: Cytosine transport in via proton symport | Cytosine [extracellular space] + H+ [extracellular space] -> Cytosine [cytosol] + H+ [cytosol] | several | - | WP_067289276.1 or WP_067291470.1 | -
Cut1: Copper export via ATPase | ATP [cytosol] + Cu2+ [cytosol] + H2O [cytosol] -> ADP [cytosol] + H+ [cytosol] + Phosphate [cytosol] + Cu2+ [extracellular space] | several | 3.6.3.4 | WP_067294730.1 | -
DALAt2r: D-alanine transport via proton symport | D-Alanine [extracellular space] + H+ [extracellular space] <-> D-Alanine [cytosol] + H+ [cytosol] | several | - | WP_067294670.1 | -
DSERt2: D-serine transport via proton symport | H+ [extracellular space] + D-Serine [extracellular space] <-> H+ [cytosol] + D-Serine [cytosol] | several | - | - | -
FE2abc: Iron (II) transport via ABC system | ATP [cytosol] + H2O [cytosol] + Fe2+ [extracellular space] -> ADP [cytosol] + Fe2+ [cytosol] + H+ [cytosol] + Phosphate [cytosol] | several | - | WP_067285994.1 or WP_067287121.1 | -
FORt2: Formate transport in via proton symport | Formate [extracellular space] + H+ [extracellular space] -> Formate [cytosol] + H+ [cytosol] | several | - | WP_067291508.1 | -
FRUpts: D-fructose transport via PEP:Pyr PTS | Phosphoenolpyruvate [cytosol] + D-Fructose [extracellular space] -> D-Fructose 1-phosphate [cytosol] + Pyruvate [cytosol] | several | - | WP_067290822.1 and WP_067298658.1 and WP_067298660.1 | -
GALabc: D-galactose transport via ABC system | ATP [cytosol] + H2O [cytosol] + D-Galactose [extracellular space] -> ADP [cytosol] + D-Galactose [cytosol] + H+ [cytosol] + Phosphate [cytosol] | several | 3.6.3.17 | WP_067294486.1 or (WP_067293409.1 and WP_067294486.1 and WP_067297640.1) | -
GALCTNt2r: D-galactonate transport via proton symport, reversible | D-Galactonate [extracellular space] + H+ [extracellular space] <-> D-Galactonate [cytosol] + H+ [cytosol] | several | - | WP_082708455.1 | -
GALCTRt2: Galactarate transport in via proton symport | H+ [extracellular space] + D Galactarate [extracellular space] -> H+ [cytosol] + D Galactarate [cytosol] | several | - | - | -
GLCabc: D-glucose transport via ABC system | ATP [cytosol] + H2O [cytosol] + D-Glucose [extracellular space] -> ADP [cytosol] + D-Glucose [cytosol] + H+ [cytosol] + Phosphate [cytosol] | several | 3.6.3.17 | WP_067293433.1 and WP_067294246.1 and WP_082708839.1 | -
GLUt2r: L glutamate transport via proton symport  reversible | L-Glutamate [extracellular space] + H+ [extracellular space] <-> L-Glutamate [cytosol] + H+ [cytosol] | several | - | WP_067291080.1 | -
GLUt4: Na+/glutamate symport | L-Glutamate [extracellular space] + Sodium [extracellular space] -> L-Glutamate [cytosol] + Sodium [cytosol] | several | - | WP_067291080.1 | -
GLYabcpp: Glycine transport via ABC system | ATP [cytosol] + H2O [cytosol] + Glycine [periplasm] -> ADP [cytosol] + Glycine [cytosol] + H+ [cytosol] + Phosphate [cytosol] | several | - | WP_067295888.1 and WP_067295891.1 and WP_067295894.1 and WP_067295897.1 | -
GLYBabc: Glycine betaine transport via ABC system | ATP [cytosol] + H2O [cytosol] + Glycine betaine [extracellular space] -> ADP [cytosol] + Glycine betaine [cytosol] + H+ [cytosol] + Phosphate [cytosol] | several | - | WP_067290208.1 and WP_067293482.1 and WP_067294292.1 | -
GLYBt2r: Glycine betaine transport via proton symport, reversible | Glycine betaine [extracellular space] + H+ [extracellular space] <-> Glycine betaine [cytosol] + H+ [cytosol] | several | - | WP_067291745.1 or WP_067296683.1 | -
HDCAt2pp: Hexadecanoate transport via proton symport | H+ [periplasm] + Hexadecanoate (n-C16:0) [periplasm] -> H+ [cytosol] + Hexadecanoate (n-C16:0) [cytosol] | several | - | WP_067297790.1 | -
HEXSabc: Hexanesulfonate transport via ABC system | ATP [cytosol] + H2O [cytosol] + Hexanesulfonate [extracellular space] -> ADP [cytosol] + H+ [cytosol] + Phosphate [cytosol] + Hexanesulfonate [cytosol] | several | - | WP_067288188.1 and WP_067293117.1 and WP_067293246.1 | -
ILEabc: L-isoleucine transport via ABC system | ATP [cytosol] + H2O [cytosol] + L-Isoleucine [extracellular space] -> ADP [cytosol] + H+ [cytosol] + L-Isoleucine [cytosol] + Phosphate [cytosol] | several | - | WP_067292579.1 and WP_067292582.1 and WP_067292585.1 and WP_067292588.1 and WP_067292613.1 | -
INSTt2: Inositol transport in via proton symport | H+ [extracellular space] + Myo-Inositol [extracellular space] <-> H+ [cytosol] + Myo-Inositol [cytosol] | several | - | - | -
LEUabc: L-leucine transport via ABC system | ATP [cytosol] + H2O [cytosol] + L-Leucine [extracellular space] -> ADP [cytosol] + H+ [cytosol] + L-Leucine [cytosol] + Phosphate [cytosol] | several | - | WP_067292579.1 and WP_067292582.1 and WP_067292585.1 and WP_067292588.1 and WP_067292613.1 | -
LYSt3r: L lysine transport out via proton antiport reversible | L-Lysine [cytosol] + H+ [extracellular space] -> H+ [cytosol] + L-Lysine [extracellular space] | several | - | WP_082709070.1 | -
MAL_Dt2: D malate transport in via proton symport | H+ [extracellular space] + D-Malate [extracellular space] -> H+ [cytosol] + D-Malate [cytosol] | several | - | - | -
MALt10: Malate HNa lactate antiporter | L-Lactate [cytosol] + Sodium [cytosol] + 2 H+ [extracellular space] + L-Malate [extracellular space] -> 2 H+ [cytosol] + L-Malate [cytosol] + L-Lactate [extracellular space] + Sodium [extracellular space] | several | - | WP_067288455.1 | -
MALTabc: Maltose transport via ABC system | ATP [cytosol] + H2O [cytosol] + Maltose [extracellular space] -> ADP [cytosol] + H+ [cytosol] + Maltose [cytosol] + Phosphate [cytosol] | several | 3.6.3.19 | WP_067293433.1 and WP_067294246.1 and WP_082708839.1 | -
MALTTRabc: Maltotriose transport via ABC system | ATP [cytosol] + H2O [cytosol] + Maltotriose [extracellular space] -> ADP [cytosol] + H+ [cytosol] + Maltotriose [cytosol] + Phosphate [cytosol] | several | 3.6.3 | - | -
MGt5: Magnesium transport in/out via permease (no H+) | Magnesium [extracellular space] -> Magnesium [cytosol] | several | - | WP_067298661.1 | -
MSO3abc: Methanesulfonate transport via ABC system | ATP [cytosol] + H2O [cytosol] + Methanesulfonate [extracellular space] -> ADP [cytosol] + H+ [cytosol] + Methanesulfonate [cytosol] + Phosphate [cytosol] | several | - | WP_067288188.1 and WP_067293117.1 and WP_067293246.1 | -
NADHNQR: NADH: quinone oxidoreductas, NQR-type | 4 H+ [cytosol] + Sodium [cytosol] + Nicotinamide adenine dinucleotide - reduced [cytosol] + Ubiquinone-8 [cytosol] -> Nicotinamide adenine dinucleotide [cytosol] + Ubiquinol-8 [cytosol] + 3 H+ [periplasm] + Sodium [periplasm] | several | - | WP_067294827.1 and WP_067294831.1 and WP_067294833.1 and WP_067294836.1 and WP_067294840.1 and WP_067294843.1 | -
NAt3_2: Sodium proton antiporter (H:NA is 2) | Sodium [cytosol] + 2 H+ [extracellular space] -> 2 H+ [cytosol] + Sodium [extracellular space] | several | - | WP_067289436.1 | -
NH4tpp_1: Ammonia ireversible transport (periplasm) | H+ [periplasm] + Ammonium [periplasm] -> H+ [cytosol] + Ammonium [cytosol] | several | - | WP_067288880.1 | -
NO3t7: Nitrate transport in via nitrite antiport | Nitrite [cytosol] + Nitrate [extracellular space] -> Nitrate [cytosol] + Nitrite [extracellular space] | several | - | WP_067298402.1 | -
OAO5t3pp: O-antigen unit (O5) translocase | H+ [periplasm] + Undecaprenyl diphosphate galactose-rhamnose-mannose-abequose-acetyl [cytosol] -> H+ [cytosol] + Undecaprenyl diphosphate galactose-rhamnose-mannose-abequose-acetyl [periplasm] | several | - | - | -
OAO5t3ex: O-antigen unit (O5) translocase | Undecaprenyl diphosphate galactose-rhamnose-mannose-abequose-acetyl [periplasm] -> Undecaprenyl diphosphate galactose-rhamnose-mannose-abequose-acetyl [extracellular space] | several | - | - | -
OCDCAt2pp: Octadecanoate transport via proton symport | H+ [periplasm] + Octadecanoate (n-C18:0) [periplasm] -> H+ [cytosol] + Octadecanoate (n-C18:0) [cytosol] | several | - | WP_067287436.1 | -
OCDCEAt2pp: Octadecenoate transport via proton symport | H+ [periplasm] + Octadecenoate (n-C18:1) [periplasm] -> H+ [cytosol] + Octadecenoate (n-C18:1) [cytosol] | several | - | WP_067287436.1 | -
PIt7: Phosphate transport in/out via three Na+ symporter | 3 Sodium [extracellular space] + Phosphate [extracellular space] -> 3 Sodium [cytosol] + Phosphate [cytosol] | several | - | WP_067298865.1 | -
PROabc: L-proline transport via ABC system | ATP [cytosol] + H2O [cytosol] + L-Proline [extracellular space] -> ADP [cytosol] + H+ [cytosol] + Phosphate [cytosol] + L-Proline [cytosol] | several | - | (WP_067288059.1 and WP_067288061.1 and WP_067288064.1) or (WP_067290208.1 and WP_067293482.1 and WP_067294292.1) | -
PTRCabc: Putrescine transport via ABC system | ATP [cytosol] + H2O [cytosol] + Putrescine [extracellular space] -> ADP [cytosol] + H+ [cytosol] + Phosphate [cytosol] + Putrescine [cytosol] | several | 3.6.3.31 | WP_067298425.1 and WP_067298426.1 and WP_067298427.1 and WP_082709076.1 | -
AGMPTRCtpp: Agmatine/putrescine antiporter (periplasm) | Putrescine [cytosol] + Agmatine [periplasm] <-> Agmatine [cytosol] + Putrescine [periplasm] | several | - | WP_067293932.1 | -
RAFFINt2: Raffinose transport in via proton symport | H+ [extracellular space] + Raffinose [extracellular space] -> H+ [cytosol] + Raffinose [cytosol] | several | - | - | -
RIBabc: D-ribose transport via ABC system | ATP [cytosol] + H2O [cytosol] + D-Ribose [extracellular space] -> ADP [cytosol] + H+ [cytosol] + Phosphate [cytosol] + D-Ribose [cytosol] | several | 3.6.3.17 | WP_067293433.1 and WP_067294246.1 and WP_082708839.1 | -
RMNabc: L-rhamnose transport (ATP-dependent) | ATP [cytosol] + H2O [cytosol] + L-Rhamnose [extracellular space] -> ADP [cytosol] + H+ [cytosol] + Phosphate [cytosol] + L-Rhamnose [cytosol] | several | - | WP_067291992.1 and WP_067292108.1 and WP_067292215.1 and WP_067292218.1 and WP_067292372.1 | -
RNF: Ferredoxin:NAD oxidoreductase ( 2 protons traslocation) | 3 H+ [cytosol] + Nicotinamide adenine dinucleotide [cytosol] + Ferredoxin (reduced form 4:2) [cytosol] -> Nicotinamide adenine dinucleotide - reduced [cytosol] + 2 H+ [extracellular space] + Ferredoxin (oxidized form 4:2) [cytosol] | several | - | WP_067298561.1 and WP_067298562.1 and WP_067298563.1 and WP_067298564.1 and WP_067298565.1 and WP_067298566.1 | -
SO4t2: Sulfate transport in via proton symport | H+ [extracellular space] + Sulfate [extracellular space] -> H+ [cytosol] + Sulfate [cytosol] | several | - | WP_067294085.1 or WP_067296264.1 or WP_067298732.1 | -
St: Sulfur diffusion | Sulfur [extracellular space] <-> Sulfur [cytosol] | several | - | none (spontaneous) | -
SULabc: Sulfate transport via ABC system | ATP [cytosol] + H2O [cytosol] + Sulfate [extracellular space] -> ADP [cytosol] + H+ [cytosol] + Phosphate [cytosol] + Sulfate [cytosol] | several | 3.6.3.25 | WP_067298732.1 | -
TARTRt7: Tartrate/succinate antiporter | Succinate [cytosol] + L-tartrate [extracellular space] <-> L-tartrate [cytosol] + Succinate [extracellular space] | several | - | - | -
TAURabc: Taurine transport via ABC system | ATP [cytosol] + H2O [cytosol] + Taurine [extracellular space] -> ADP [cytosol] + H+ [cytosol] + Phosphate [cytosol] + Taurine [cytosol] | several | 3.6.3.36 | (WP_067285654.1 and WP_067285656.1 and WP_067285658.1) or (WP_067288188.1 and WP_067293117.1 and WP_067293246.1) | -
THMabc: Thiamine transport via ABC system | ATP [cytosol] + H2O [cytosol] + Thiamin [extracellular space] -> ADP [cytosol] + H+ [cytosol] + Phosphate [cytosol] + Thiamin [cytosol] | several | - | WP_067295411.1 and WP_067295416.1 and WP_082708909.1 | -
TREabc: Trehalose  transport via ABC system | ATP [cytosol] + H2O [cytosol] + Trehalose [extracellular space] -> ADP [cytosol] + H+ [cytosol] + Phosphate [cytosol] + Trehalose [cytosol] | several | - | WP_067293433.1 and WP_067294246.1 and WP_082708839.1 | -
TSULabc: Thiosulfate transport via ABC system | ATP [cytosol] + H2O [cytosol] + Thiosulfate [extracellular space] -> ADP [cytosol] + H+ [cytosol] + Phosphate [cytosol] + Thiosulfate [cytosol] | several | 3.6.3.25 | WP_067298732.1 | -
URAt2: Uracil transport in via proton symport | H+ [extracellular space] + Uracil [extracellular space] -> H+ [cytosol] + Uracil [cytosol] | several | - | WP_067287297.1 or WP_067296267.1 or WP_067298728.1 | -
VALabc: L-valine transport via ABC system | ATP [cytosol] + H2O [cytosol] + L-Valine [extracellular space] -> ADP [cytosol] + H+ [cytosol] + Phosphate [cytosol] + L-Valine [cytosol] | several | - | WP_067292579.1 and WP_067292582.1 and WP_067292585.1 and WP_067292588.1 and WP_067292613.1 | -
XANt2: Xanthine transport in via proton symport | H+ [extracellular space] + Xanthine [extracellular space] -> H+ [cytosol] + Xanthine [cytosol] | several | - | WP_067294639.1 or WP_067298203.1 or WP_067298278.1 | -
XYLabc: D-xylose transport via ABC system | ATP [cytosol] + H2O [cytosol] + D-Xylose [extracellular space] -> ADP [cytosol] + H+ [cytosol] + Phosphate [cytosol] + D-Xylose [cytosol] | several | - | (WP_067290016.1 and WP_067298964.1 and WP_082708415.1) or (WP_067293433.1 and WP_067294246.1 and WP_082708839.1) or (WP_067294151.1 and WP_067294154.1 and WP_067294156.1) or (WP_067291992.1 and WP_067292108.1 and WP_067292215.1 and WP_067292218.1 and WP_067292372.1) | -
ZN2t4: Zinc transport out via antiport | Zinc [cytosol] + H+ [extracellular space] + Potassium [extracellular space] -> H+ [cytosol] + Potassium [cytosol] + Zinc [extracellular space] | several | - | WP_067295306.1 | -

Genes: WP_067293932.1, WP_067292579.1, WP_067292582.1, WP_067292585.1, WP_067292588.1, WP_067292613.1, WP_067291080.1, WP_067295306.1, WP_067289276.1, WP_067291470.1, WP_067294730.1, WP_067294670.1, WP_067285994.1, WP_067287121.1, WP_067291508.1, WP_067290822.1, WP_067298658.1, WP_067298660.1, WP_067294486.1, WP_067293409.1, WP_067297640.1, WP_082708455.1, WP_067293433.1, WP_067294246.1, WP_082708839.1, WP_067295888.1, WP_067295891.1, WP_067295894.1, WP_067295897.1, WP_067290208.1, WP_067293482.1, WP_067294292.1, WP_067291745.1, WP_067296683.1, WP_067297790.1, WP_067288188.1, WP_067293117.1, WP_067293246.1, WP_082709070.1, WP_067288455.1, WP_067298661.1, WP_067294827.1, WP_067294831.1, WP_067294833.1, WP_067294836.1, WP_067294840.1, WP_067294843.1, WP_067289436.1, WP_067288880.1, WP_067298402.1, WP_067287436.1, WP_067298865.1, WP_067288059.1, WP_067288061.1, WP_067288064.1, WP_067298425.1, WP_067298426.1, WP_067298427.1, WP_082709076.1, WP_067291992.1, WP_067292108.1, WP_067292215.1, WP_067292218.1, WP_067292372.1, WP_067298561.1, WP_067298562.1, WP_067298563.1, WP_067298564.1, WP_067298565.1, WP_067298566.1, WP_067294085.1, WP_067296264.1, WP_067298732.1, WP_067285654.1, WP_067285656.1, WP_067285658.1, WP_067295411.1, WP_067295416.1, WP_082708909.1, WP_067287297.1, WP_067296267.1, WP_067298728.1, WP_067294639.1, WP_067298203.1, WP_067298278.1, WP_067290016.1, WP_067298964.1, WP_082708415.1, WP_067294151.1, WP_067294154.1, WP_067294156.1